# Fen1
Organism: Rattus norvegicus (translated from human by orthology)
Evidence: text mining, prediction, high-throughput screens or automatic expansion of pathway diagrams; not curated as such by hand
Identifier: Q5XIP6
Protein name: Flap endonuclease 1

Text-mined or predicted regulation:
1. A6JJR8 acts on Fen1 [NetworKIN; PMID 17570479]
2. Gli2 induces transcription of Fen1 [TFactS, DoRothEA confidence D; PMID 14691458]
3. Transcription factors without a cited paper, each regulates transcription of Fen1: A0A8I5ZMQ8, Mitf, Spi1 [PAZAR, DoRothEA confidence D]; A0A8I6ASJ8, A6JL60 [ENCODE-proximal]
4. Phosphorylation at Ser187 by Ccna2 [Sparser; PMID 20929870]; A6JJR8 [KEA; PMID 17570479]